MapMan bin: Protein homeostasis > ubiquitin-proteasome system > N-degron pathways > Arg/N-degron pathway > N-terminal modification
Species: Triticum dicoccoides
Database: MapMan bin assignment (PLAZA 5.0)
Identifier: 19.2.1.2.1
Parent bin: Protein homeostasis > ubiquitin-proteasome system > N-degron pathways > Arg/N-degron pathway
Child terms with annotated genes: Protein homeostasis > ubiquitin-proteasome system > N-degron pathways > Arg/N-degron pathway > N-terminal modification > cysteine oxidase (PCO) (14); Protein homeostasis > ubiquitin-proteasome system > N-degron pathways > Arg/N-degron pathway > N-terminal modification > arginyl-tRNA-protein transferase (ATE) (2); Protein homeostasis > ubiquitin-proteasome system > N-degron pathways > Arg/N-degron pathway > N-terminal modification > Nt-glutamine amidase (NTAQ) (2); Protein homeostasis > ubiquitin-proteasome system > N-degron pathways > Arg/N-degron pathway > N-terminal modification > Nt-asparagine amidase (NTAN) (2)

Protein homeostasis > ubiquitin-proteasome system > N-degron pathways > Arg/N-degron pathway > N-terminal modification > cysteine oxidase (PCO) (14):
LOC119301284 LOC119317484 LOC119322585 LOC119366247 TRIDC1AG064100 TRIDC1BG073160 TRIDC1BG073260 TRIDC2AG075370 TRIDC5AG003560 TRIDC5AG003580 TRIDC5AG003600 TRIDC5BG003410 TRIDC5BG003430 TRIDC5BG031220

Protein homeostasis > ubiquitin-proteasome system > N-degron pathways > Arg/N-degron pathway > N-terminal modification > arginyl-tRNA-protein transferase (ATE) (2):
LOC119281511, LOC119346003

Protein homeostasis > ubiquitin-proteasome system > N-degron pathways > Arg/N-degron pathway > N-terminal modification > Nt-glutamine amidase (NTAQ) (2):
- LOC119341572 (protein N-terminal glutamine amidohydrolase-like)
- TRIDC1AG036510

Protein homeostasis > ubiquitin-proteasome system > N-degron pathways > Arg/N-degron pathway > N-terminal modification > Nt-asparagine amidase (NTAN) (2):
TRIDC7AG055990, TRIDC7BG048390
